Efferocytosis - Paracoccus suum
KEGG pathway pars04148
Organism: Paracoccus suum (Prokaryotes > Bacteria > Alphaproteobacteria > Paracoccus)
Genes are placed on KEGG's reference pathway by orthology. The organism may not use every step.
Only part of this genome's gene assignments is listed here.
Class: Cellular Processes > Transport and catabolism

Genes
- petA (DRW48_04955): ubiquinol-cytochrome c reductase iron-sulfur subunit [K00411; EC 7.1.1.8]
- rocF (DRW48_08325): arginase [K01476; EC 3.5.3.1]
- DRW48_02670: type III PLP-dependent enzyme [K01581; EC 4.1.1.17]
